Pathway: One carbon pool by folate - Clostridium novyi
KEGG pathway cno00670
Organism: Clostridium novyi (Prokaryotes > Bacteria > Clostridia > Clostridium)
Projected from a reference pathway through KEGG orthologs, so not all of it need apply to this organism.
Class: Metabolism > Metabolism of cofactors and vitamins

[C1-unit interconversion, prokaryotes (module M00140, complete in this genome)]
Step 1: Tetrahydrofolate <=> 5,10-Methylenetetrahydrofolate. 5,10-Methylenetetrahydrofolate + Glycine + H2O <=> Tetrahydrofolate + L-Serine (R00945, EC 2.1.2.1). Catalysed by glycine hydroxymethyltransferase: glyA (NT01CX_1853).
Step 2: 5,10-Methylenetetrahydrofolate <=> 5,10-Methenyltetrahydrofolate. 5,10-Methylenetetrahydrofolate + NADP+ <=> 5,10-Methenyltetrahydrofolate + NADPH (R01220, EC 1.5.1.5). Catalysed by methylenetetrahydrofolate dehydrogenase (NADP+) / methenyltetrahydrofolate cyclohydrolase: NT01CX_1979.
Step 3: 5,10-Methenyltetrahydrofolate <=> 10-Formyltetrahydrofolate. 5,10-Methenyltetrahydrofolate + H2O <=> 10-Formyltetrahydrofolate + H+ (R01655, EC 3.5.4.9). Catalysed by methylenetetrahydrofolate dehydrogenase (NADP+) / methenyltetrahydrofolate cyclohydrolase: NT01CX_1979; methenyltetrahydrofolate cyclohydrolase: NT01CX_1802.
Step 4: 10-Formyltetrahydrofolate <=> Tetrahydrofolate. Tetrahydrofolate + Formate + ATP <=> ADP + Orthophosphate + 10-Formyltetrahydrofolate (R00943, EC 6.3.4.3). Catalysed by formate--tetrahydrofolate ligase: NT01CX_1042.

[Further reactions]
* 5-Methyltetrahydrofolate <=> Tetrahydrofolate. 5-Methyltetrahydrofolate + L-Homocysteine <=> Tetrahydrofolate + L-Methionine (R00946, EC 2.1.1.13). Catalysed by 5-methyltetrahydrofolate--homocysteine methyltransferase: NT01CX_2109.
* 5,10-Methylenetetrahydrofolate <=> Tetrahydrofolate. 5,10-Methylenetetrahydrofolate + dUMP + NADPH + H+ <=> Tetrahydrofolate + dTMP + NADP+ (R06613, EC 2.1.1.148). Catalysed by thymidylate synthase (FAD): thyX (NT01CX_1095).
* Folinic acid => 5,10-Methenyltetrahydrofolate. ATP + Folinic acid + H+ <=> ADP + Orthophosphate + 5,10-Methenyltetrahydrofolate (R02301, EC 6.3.3.2). Catalysed by 5-formyltetrahydrofolate cyclo-ligase: NT01CX_1657.
* 5,10-Methenyltetrahydrofolate => Tetrahydrofolate. 5'-Phosphoribosylglycinamide + 5,10-Methenyltetrahydrofolate + H2O <=> 5'-Phosphoribosyl-N-formylglycinamide + Tetrahydrofolate (R04326, EC 2.1.2.2). Catalysed by phosphoribosylglycinamide formyltransferase 1: purN (NT01CX_2420).
* 10-Formyltetrahydrofolate => Tetrahydrofolate. L-Methionyl-tRNA + 10-Formyltetrahydrofolate <=> Tetrahydrofolate + N-Formylmethionyl-tRNA (R03940, EC 2.1.2.9). Catalysed by methionyl-tRNA formyltransferase: NT01CX_2244.
* 10-Formyltetrahydrofolate <=> Tetrahydrofolate. 10-Formyltetrahydrofolate + 5'-Phosphoribosylglycinamide <=> Tetrahydrofolate + 5'-Phosphoribosyl-N-formylglycinamide (R04325, EC 2.1.2.2). Catalysed by phosphoribosylglycinamide formyltransferase 1: purN.
* 10-Formyltetrahydrofolate <=> Tetrahydrofolate. 10-Formyltetrahydrofolate + 1-(5'-Phosphoribosyl)-5-amino-4-imidazolecarboxamide <=> Tetrahydrofolate + 1-(5'-Phosphoribosyl)-5-formamido-4-imidazolecarboxamide (R04560, EC 2.1.2.3). Catalysed by phosphoribosylaminoimidazolecarboxamide formyltransferase / IMP cyclohydrolase: purH (NT01CX_2419).

[Modules complete in this genome]
* C1-unit interconversion, prokaryotes (M00140)
